Acarbose and validamycin biosynthesis - Aureliella helgolandensis
KEGG pathway ahel00525
Organism: Aureliella helgolandensis (Prokaryotes > Bacteria > Planctomycetota > Aureliella)
Derived from the reference map by orthology, which does not show that the pathway is active here.
Class: Metabolism > Biosynthesis of other secondary metabolites

Reactions
  D-Glucose 1-phosphate => dTDP-glucose. dTTP + D-Glucose 1-phosphate <=> Diphosphate + dTDP-glucose (R02328, EC 2.7.7.24). Catalysed by glucose-1-phosphate thymidylyltransferase: rmlA (Q31a_56860).
  dTDP-glucose => dTDP-4-oxo-6-deoxy-D-glucose. dTDP-glucose <=> dTDP-4-oxo-6-deoxy-D-glucose + H2O (R06513, EC 4.2.1.46). Catalysed by dTDP-glucose 4,6-dehydratase: rffG_2 (Q31a_56870).
